EMBL GEMs Chelonobacter oris 1662: Murein Biosynthesis
Organism: Chelonobacter oris 1662
12 reactions and 7 genes.
The model file names no subsystems; reactions are grouped by the subsystem or pathway that their identifiers have in BiGG, VMH, KEGG or MetaCyc, so a group may be only a fragment of its pathway.

- H2O + Two linked disacharide pentapeptide and tripeptide murein units (uncrosslinked, middle of chain) -> D-Alanine + Two linked disacharide tetrapeptide and tripeptide murein units (uncrosslinked, middle of chain) in the periplasm. Murein D,D-carboxypeptidase (murein5p3p) (periplasm) (EC 3.4.16.4), encoded by WP_034616969.1 or WP_052122325.1.
- H2O + Two linked disacharide tetrapeptide and tripeptide murein units (uncrosslinked, middle of chain) -> D-Alanine + Two linked disacharide tripeptide murein units (uncrosslinked, middle of chain) in the periplasm. Murein L,D-carboxypeptidase (murein4p3p) (periplasm) (EC 3.4.17.13), no gene assigned.
- 2 Undecaprenyl-diphospho-N-acetylmuramoyl-(N-acetylglucosamine)-L-ala-D-glu-meso-2,6-diaminopimeloyl-D-ala-D-ala [cytosol] -> 2 H+ [cytosol] + 2 Undecaprenyl diphosphate [cytosol] + Two linked disacharide pentapeptide murein units (uncrosslinked, middle of chain) [periplasm]. Murein polymerizing transglycosylase, encoded by WP_034612971.1 or WP_034616987.1 or (WP_034612971.1 and WP_034617507.1) or (WP_034616987.1 and WP_034617507.1).
- Two linked disacharide pentapeptide murein units (uncrosslinked, middle of chain) -> D-Alanine + Two disacharide linked murein units, pentapeptide crosslinked tetrapeptide (A2pm->D-ala) (middle of chain) in the periplasm. Murein crosslinking transpeptidase 1A:(A2pm->D-ala) (periplasm), encoded by WP_034612971.1 or WP_034616977.1 or WP_034616987.1 or WP_052122465.1.
- H2O + Two disacharide linked murein units, pentapeptide crosslinked tetrapeptide (A2pm->D-ala) (middle of chain) -> D-Alanine + Two disacharide linked murein units, tetrapeptide corsslinked tetrapeptide (A2pm->D-ala) (middle of chain) in the periplasm. Murein D,D-carboxypeptidase (murein5px4p) (periplasm) (EC 3.4.16.4), encoded by WP_034616969.1 or WP_052122325.1.
- H2O + Two disacharide linked murein units, pentapeptide crosslinked tetrapeptide (A2pm->D-ala) (middle of chain) -> D-Alanyl-D-alanine + Two disacharide linked murein units, tripeptide crosslinked tetrapeptide (A2pm->D-ala) (middle of chain) in the periplasm. Murein L,D-carboxypeptidase (murein5px4p) (periplasm) (EC 3.4.17.13), no gene assigned.
- Two linked disacharide pentapeptide murein units (uncrosslinked, middle of chain) -> D-Alanyl-D-alanine + Two disacharide linked murein units, pentapeptide corsslinked tripeptide (A2pm->A2pm) (middle of chain) in the periplasm. Murein crosslinking transpeptidase 1B:(A2pm->A2pm) (periplasm), encoded by WP_034612971.1 or WP_034616987.1.
- H2O + Two linked disacharide pentapeptide murein units (uncrosslinked, middle of chain) -> D-Alanine + Two linked disacharide pentapeptide and tetrapeptide murein units (uncrosslinked, middle of chain) in the periplasm. Murein D,D-carboxypeptidase (murein5p5p) (periplasm) (EC 3.4.16.4), encoded by WP_034616969.1 or WP_052122325.1.
- H2O + Two linked disacharide pentapeptide and tetrapeptide murein units (uncrosslinked, middle of chain) -> D-Alanine + Two linked disacharide tetrapeptide murein units (uncrosslinked, middle of chain) in the periplasm. Murein D,D-carboxypeptidase (murein5p4p) (periplasm) (EC 3.4.16.4), encoded by WP_034616969.1 or WP_052122325.1.
- Undecaprenyl-diphospho-N-acetylmuramoyl-(N-acetylglucosamine)-L-ala-D-glu-meso-2,6-diaminopimeloyl-D-ala-D-ala [cytosol] + Two linked disacharide pentapeptide murein units (uncrosslinked, middle of chain) [periplasm] -> H+ [cytosol] + Undecaprenyl diphosphate [cytosol] + Three linked disacharide pentapeptide murein units (uncrosslinked, middle of chain) [periplasm]. Murein polymerizing transglycosylase 2 (three linked units), encoded by WP_034612971.1 or WP_034616987.1 or (WP_034612971.1 and WP_034617507.1) or (WP_034616987.1 and WP_034617507.1).
- Three linked disacharide pentapeptide murein units (uncrosslinked, middle of chain) -> 2 D-Alanine + Three disacharide linked murein units (pentapeptide crosslinked tetrapeptide (A2pm->D-ala) tetrapeptide corsslinked tetrapeptide (A2pm->D-ala)) (middle of chain) in the periplasm. Murein crosslinking transpeptidase 1A:(A2pm->D-ala) (periplasm), encoded by WP_034612971.1 or WP_034616977.1 or WP_034616987.1 or WP_052122465.1.
- H2O + Three disacharide linked murein units (pentapeptide crosslinked tetrapeptide (A2pm->D-ala) tetrapeptide corsslinked tetrapeptide (A2pm->D-ala)) (middle of chain) -> D-Alanine + Three disacharide linked murein units (tetrapeptide crosslinked tetrapeptide (A2pm->D-ala) & tetrapeptide corsslinked tetrapeptide (A2pm->D-ala)) (middle of chain) in the periplasm. Murein D,D-carboxypeptidase (murein5px4px4p) (periplasm) (EC 3.4.16.4), encoded by WP_034616969.1 or WP_052122325.1.

Genes: WP_034612971.1, WP_034616977.1, WP_034616987.1, WP_052122465.1, WP_034616969.1, WP_052122325.1, WP_034617507.1